Protein biosynthesis > aminoacyl-tRNA synthetase activities > glycine-tRNA ligase
Zea mays, MapMan bin assignment (PLAZA 5.0)

Identifier: 17.2.9
Parent bin: Protein biosynthesis > aminoacyl-tRNA synthetase activities

Genes assigned to this bin (4):
LOC103643028 LOC113687172 LOC103638191 LOC100383520
